# Methane metabolism - Thermovirga lienii
KEGG pathway tli00680
Organism: Thermovirga lienii (Prokaryotes > Bacteria > Synergistota > Thermovirga)
Genes are placed on KEGG's reference pathway by orthology. The organism may not use every step.
Class: Metabolism > Energy metabolism

Methane is metabolized principally by methanotrophs and methanogens in the global carbon cycle. Methanotrophs consume methane as the only source of carbon, while methanogens produce methane as a metabolic byproduct. Methylotrophs, which are microorganisms that can obtain energy for growth by oxidizing one-carbon compounds, such as methanol and methane, are situated between methanotrophs and methanogens. Methanogens can obtain energy for growth by converting a limited number of substrates to methane under anaerobic conditions. Three types of methanogenic pathways are known: CO2 to methane, methanol to methane, and acetate to methane. Methanogens use 2-mercaptoethanesulfonate (CoM; coenzyme M) as the terminal methyl carrier in methanogenesis and have four enzymes for CoM biosynthesis. Coenzyme B-Coenzyme M heterodisulfide reductase (Hdr), requiring for the final reaction steps of methanogenic pathway, is divided into two types: cytoplasmic HdrABC in most methanogens and membrane-bound HdrED in Methanosarcina species. In methanotrophs and methyltrophs methane is oxidized to form formaldehyde, which is at the diverging point for further oxidation to CO2 for energy source and assimilation for biosynthesis. There are three pathways that convert formaldehyde to C2 or C3 compounds: serine pathway, ribulose monophosphate pathway, and xylulose monophosphate pathway. The first two pathways are found in prokaryotes and the third is found in yeast. As a special case of methylotrophs, various amines can be used as carbon sources in trimethylamine metabolism.

## Serine biosynthesis, glycerate-3P => serine (module M00020, partly present)
1) 3-Phospho-D-glycerate => 3-Phosphonooxypyruvate. 3-Phospho-D-glycerate + NAD+ <=> 3-Phosphonooxypyruvate + NADH + H+ (R01513, EC 1.1.1.95). Catalysed by D-3-phosphoglycerate dehydrogenase / 2-oxoglutarate reductase: Tlie_0816.
2) 3-Phosphonooxypyruvate => O-Phospho-L-serine. Reaction R04173. No gene is listed for this step.
3) O-Phospho-L-serine => L-Serine. O-Phospho-L-serine + H2O <=> L-Serine + Orthophosphate (R00582, EC 3.1.3.3). Catalysed by phosphoserine phosphatase: Tlie_1354, Tlie_0817.

## Formaldehyde assimilation, ribulose monophosphate pathway (module M00345, partly present)
1) D-Ribulose 5-phosphate + Formaldehyde => D-arabino-Hex-3-ulose 6-phosphate. Reaction R05338. No gene is listed for this step.
2) D-arabino-Hex-3-ulose 6-phosphate => D-Fructose 6-phosphate. Reaction R05339. No gene is listed for this step.
3) D-Fructose 6-phosphate => D-Fructose 1,6-bisphosphate. ATP + D-Fructose 6-phosphate <=> ADP + D-Fructose 1,6-bisphosphate (R00756, EC 2.7.1.11). Catalysed by 6-phosphofructokinase 1: Tlie_0575.
4) D-Fructose 1,6-bisphosphate <=> D-Glyceraldehyde 3-phosphate. D-Fructose 1,6-bisphosphate <=> Glycerone phosphate + D-Glyceraldehyde 3-phosphate (R01068, EC 4.1.2.13). Catalysed by fructose-bisphosphate aldolase, class II: Tlie_1382.

## Further reactions
Glycine => L-Serine. 5,10-Methylenetetrahydrofolate + Glycine + H2O <=> Tetrahydrofolate + L-Serine (R00945, EC 2.1.2.1). Catalysed by glycine hydroxymethyltransferase: Tlie_1480, Tlie_1733.
L-Serine => Hydroxypyruvate. L-Serine + Glyoxylate <=> Hydroxypyruvate + Glycine (R00588, EC 2.6.1.45). Catalysed by alanine-glyoxylate transaminase / serine-glyoxylate transaminase / serine-pyruvate transaminase: Tlie_0500.
2-Phospho-D-glycerate <=> Phosphoenolpyruvate. 2-Phospho-D-glycerate <=> Phosphoenolpyruvate + H2O (R00658, EC 4.2.1.11). Catalysed by enolase 1/2/3: Tlie_0609.
CO2 => Formylmethanofuran. Formylmethanofuran + 2 Oxidized ferredoxin + H2O <=> Methanofuran + 2 Reduced ferredoxin + CO2 + 2 H+ (R03015, EC 1.2.7.12). Catalysed by formylmethanofuran dehydrogenase subunit E: Tlie_0301.
Acetate <=> Acetyl phosphate. ATP + Acetate <=> ADP + Acetyl phosphate (R00315, EC 2.7.2.1). Catalysed by acetate kinase: Tlie_1109.
(2R)-O-Phospho-3-sulfolactate => (2R)-3-Sulfolactate. (2R)-O-Phospho-3-sulfolactate + H2O <=> (2R)-3-Sulfolactate + Orthophosphate (R05789, EC 3.1.3.71). Catalysed by 2-phosphosulfolactate phosphatase: Tlie_1649.
D-Fructose 1,6-bisphosphate => D-Fructose 6-phosphate. D-Fructose 1,6-bisphosphate + H2O <=> D-Fructose 6-phosphate + Orthophosphate (R00762, EC 3.1.3.11). Catalysed by fructose-1,6-bisphosphatase II: Tlie_1077.
L-Serine => 5,10-Methylenetetrahydromethanopterin. L-Serine + 5,6,7,8-Tetrahydromethanopterin <=> 5,10-Methylenetetrahydromethanopterin + Glycine + H2O (R09099, EC 2.1.2.1). Catalysed by glycine hydroxymethyltransferase: Tlie_1480, Tlie_1733.
2-Phospho-D-glycerate <=> 3-Phospho-D-glycerate (R01518, EC 5.4.2.12). Catalysed by 2,3-bisphosphoglycerate-independent phosphoglycerate mutase: Tlie_0818.
Formate => CO2. Formate + NAD+ <=> H+ + CO2 + NADH (R00519, EC 1.17.1.9). Catalysed by formate dehydrogenase major subunit: Tlie_1249, Tlie_1464, Tlie_1617.
Formylmethanofuran => Formate. Formylmethanofuran + H2O <=> Formate + Methanofuran (R08060, EC 1.2.7.12). Catalysed by formylmethanofuran dehydrogenase subunit E: Tlie_0301.
Acetyl-CoA => Pyruvate. 2 Reduced ferredoxin + Acetyl-CoA + CO2 + 2 H+ <=> 2 Oxidized ferredoxin + Pyruvate + CoA (R01196, EC 1.2.7.1). Catalysed by pyruvate ferredoxin oxidoreductase alpha subunit: Tlie_1116; pyruvate ferredoxin oxidoreductase beta subunit: Tlie_1117; pyruvate ferredoxin oxidoreductase delta subunit: Tlie_1115; pyruvate ferredoxin oxidoreductase gamma subunit: Tlie_1114.
